One subsystem of EMBL GEMs cyanobacterium endosymbiont of Epithemia turgida isolate EtSB Lake Yunoko, a genome-scale metabolic model of cyanobacterium endosymbiont of Epithemia turgida isolate EtSB Lake Yunoko: 3 reactions.
The model file names no subsystems; reactions are grouped by the subsystem or pathway that their identifiers have in BiGG, VMH, KEGG or MetaCyc, so a group may be only a fragment of its pathway.

1. FAO10
   ATP + 9 Coenzyme A + 7 Flavin adenine dinucleotide oxidized + 8 H2O + 8 Nicotinamide adenine dinucleotide + Octadecenoate (n-C18:1) → 9 Acetyl-CoA + AMP + 7 Flavin adenine dinucleotide reduced + 8 H+ + 8 Nicotinamide adenine dinucleotide - reduced + Diphosphate  (cytosol)

2. Fatty acid oxidation (octadecanoate)
   ATP + 9 Coenzyme A + 8 Flavin adenine dinucleotide oxidized + 8 H2O + 8 Nicotinamide adenine dinucleotide + Octadecanoate (n-C18:0) → 9 Acetyl-CoA + AMP + 8 Flavin adenine dinucleotide reduced + 8 H+ + 8 Nicotinamide adenine dinucleotide - reduced + Diphosphate  (cytosol)

3. FAS200
   3 H+ + Malonyl-CoA + 2 Nicotinamide adenine dinucleotide phosphate - reduced + Octadecanoate (n-C18:0) → CO2 + Coenzyme A + H2O + 2 Nicotinamide adenine dinucleotide phosphate + Arachidic acid  (cytosol)

Subsystem: Fatty Acid Metabolism